Purine nucleoside salvage in Paenibacillus aquistagni

Class: Purine metabolism. Proteins placed by automatic annotation (unreviewed entries).

Member: purine-nucleoside phosphorylase (EC 2.4.2.1). Genes: SAMN06295960_1612 (A0A1X7JIX5)
  a purine 2'-deoxy-D-ribonucleoside + phosphate = a purine nucleobase + 2-deoxy-alpha-D-ribose 1-phosphate [RHEA:36431]
